CTP biosynthesis via salvage pathway in Chryseobacterium antibioticum

Class: Pyrimidine metabolism. Proteins placed by automatic annotation (unreviewed entries).

Sub-pathway: CTP from cytidine
Step 1 of 3: uridine/cytidine kinase (EC 2.7.1.48). Genes: udk (HHL23_10375, A0A7Y0AMZ1)
  cytidine + ATP = CMP + ADP + H(+) [RHEA:24674]
  uridine + ATP = UMP + ADP + H(+) [RHEA:16825]
